AMP biosynthesis via salvage pathway in Trichophyton verrucosum HKI 0517

Class: Purine metabolism. Proteins placed by automatic annotation (unreviewed entries).

Sub-pathway: AMP from adenine
Step 1 of 1: adenine phosphoribosyltransferase (EC 2.4.2.7). Genes: TRV_01868 (D4D454)
  AMP + diphosphate = 5-phospho-alpha-D-ribose 1-diphosphate + adenine [RHEA:16609]

Sub-pathway: AMP from adenosine
Step 1 of 1: adenosine kinase (EC 2.7.1.20). Genes: TRV_04854 (D4DCJ9)
  adenosine + ATP = AMP + ADP + H(+) [RHEA:20824]
